Reactions with no subsystem in Oceanicola litoreus DSM 29440
Subsystem of EMBL GEMs Oceanicola litoreus DSM 29440, a genome-scale metabolic model of Oceanicola litoreus DSM 29440. It holds 21 reactions and 16 genes.

- NAD+ + 1-Propanol ⇌ H+ + NADH + Propanal in the cytosol. Alcohol dehydrogenase (propanol) (EC 1.1.1.202), encoded by WP_074255039.1 or WP_074256375.1.
- Arsenate + Reduced thioredoxin → Arsenite + H2O + Oxidized thioredoxin in the cytosol. Arsenate reductase (thioredoxin) (EC 1.20.4.4), encoded by WP_074254358.1.
- (S)-3-Hydroxydodecanoyl-CoA ⇌ H2O + Trans Dodec 2 enoyl CoA in the cytosol. 3 hydroxyacyl CoA dehydratase  3 hydroxydodecanoyl CoA, encoded by WP_074257435.1 or WP_074257456.1.
- H+ + NADH + 2 NADP+ + Ferredoxin (reduced form 4:2) → NAD+ + 2 NADPH + Ferredoxin (oxidized form 4:2) in the cytosol. Ferredoxin : nadp reductase, encoded by WP_074256265.1.
- Glutaredoxin (oxidized) + 2 Reduced glutathione → Glutaredoxin (reduced) + Oxidized glutathione in the cytosol. Glutaredoxin reductase (EC 1.8.4.2), encoded by WP_074257309.1.
- 2 Reduced glutathione + S-Sulfo-L-cysteine ⇌ L-Cysteine + Oxidized glutathione + H+ + Sulfite in the cytosol. SCYSSL, no gene assigned.
- L-Cysteine + H+ + NADPH → L-Alanine + Hydrogen sulfide + NADP+ in the cytosol. Cysteine lyase (nadph), encoded by WP_074257212.1.
- 0.000215957 10-Formyltetrahydrofolate + 0.497466 L-Alanine + 0.000215957 S-Adenosyl-L-methionine + 0.286451 L-Arginine + 0.233442 L-Asparagine + 0.233442 L-Aspartate + 52.4155 ATP + 0.00504062 Calcium + 0.00504062 Chloride + 0.000557809 CoA + 9.68419e-05 Co2+ + 0.129292 CTP + 0.000686609 Cu2+ + 0.0886878 L-Cysteine + 0.0253397 DATP + 0.0261638 DCTP + 0.0261638 DGTP + 0.0253397 DTTP + 0.000215957 FAD + 0.00650293 Fe2+ + 0.00756142 Fe3+ + 0.254849 L-Glutamine + 0.254849 L-Glutamate + 0.59329 Glycine + 0.208303 GTP + 47.0666 H2O + 0.0917461 L-Histidine + 0.281354 L-Isoleucine + 0.189029 Potassium + 0.436303 L-Leucine + 0.332324 L-Lysine + 0.148832 L-Methionine + 0.00840103 Magnesium + 0.000215957 5,10-Methylenetetrahydrofolate + 0.000669178 Mn2+ + 9.68419e-05 Menaquinol 8 + 0.00177318 NAD+ + 0.000432883 NADP+ + 0.179414 L-Phenylalanine + 0.214074 L-Proline + 0.000215957 Pyridoxal 5'-phosphate + 0.000215957 Riboflavin + 0.208977 L-Serine + 0.004201 Sulfate + 0.000215957 5,6,7,8-Tetrahydrofolate + 0.000215957 Thiamine diphosphate + 0.245675 L-Threonine + 0.0550478 L-Tryptophan + 0.133541 L-Tyrosine + 0.0968419 Undecaprenyl-diphospho-N-acetylmuramoyl-(N-acetylglucosamine)-L-ala-D-glu-meso-2,6-diaminopimeloyl-D-ala-D-ala + 0.139553 UTP + 0.409798 L-Valine + 0.000330231 Zinc → 52.2462 ADP + 52.2462 H+ + 52.242 Phosphate + 0.749462 Diphosphate in the cytosol. Biomass reaction, no gene assigned.
- Acetoacetyl-CoA + H+ + NADH ⇌ NAD+ + S 3 Hydroxybutyryl CoA in the cytosol. 3 hydroxyacyl CoA dehydrogenase  acetoacetyl CoA, encoded by WP_074258222.1.
- S 3 Hydroxybutyryl CoA ⇌ Crotonoyl-CoA + H2O in the cytosol. 3 hydroxyacyl CoA dehydratase  3 hydroxybutanoyl CoA, encoded by WP_074257435.1 or WP_074257456.1.
- 4-Hydroxy-2-oxopentanoate → Acetaldehyde + Pyruvate in the cytosol. HOPNTAL3 (EC 4.1.3.39), no gene assigned.
- (S)-2-Acetolactate + H+ + NADPH → (R)-2,3-Dihydroxy-3-methylbutanoate + NADP+ in the cytosol. Acetohydroxy acid isomeroreductase (EC 1.1.1.86), encoded by WP_074254976.1.
- 3-Oxohexanoyl-CoA + CoA → Acetyl-CoA + Butanoyl-CoA in the cytosol. 3-ketoacyl-CoA thiolase (EC 2.3.1.9), encoded by WP_074257154.1.
- Acetoacetyl-CoA + Acetyl-CoA + H2O → CoA + H+ + Hydroxymethylglutaryl CoA in the cytosol. Hydroxymethylglutaryl CoA synthase (ir) (EC 2.3.3.10), no gene assigned.
- 3-Phospho-D-glyceroyl phosphate + ADP ⇌ 3-Phospho-D-glycerate + ATP in the cytosol. Phosphoglycerate kinase, encoded by WP_074255396.1.
- 3-Phospho-D-glycerate ⇌ D-Glycerate 2-phosphate in the cytosol. Phosphoglycerate mutase (EC 5.4.2.12), encoded by WP_074257899.1.
- L-Glutamate + N-Succinyl-2-L-amino-6-oxoheptanedioate → 2-Oxoglutarate + N-Succinyl-LL-2,6-diaminoheptanedioate in the cytosol. Succinyldiaminopimelate transaminase (EC 2.6.1.17), encoded by WP_074256930.1.
- D-Fructose → D-Glucose in the cytosol. Xylose isomerase (EC 5.3.1.5), encoded by WP_074256236.1.
- H2O + L Cystathionine → 2-Oxobutanoate + L-Cysteine + Ammonium in the cytosol. Cystathionine g lyase, encoded by WP_074255573.1.
- H2O + L Cystathionine → L-Homocysteine + Ammonium + Pyruvate in the cytosol. Cystathionine b lyase, encoded by WP_074255573.1.
- L-Homocysteine + L-Serine → H2O + L Cystathionine in the cytosol. Cystathionine b synthase, no gene assigned.